A KEGG organism pathway
Organism: Ochotona curzoniae (black-lipped pika) (Eukaryotes > Animals > Mammals > Lagomorpha)
Derived from the reference map by orthology, which does not show that the pathway is active here.

Interactions and regulation (reference wiring, genes placed by orthology):
Key: -> activation, -| inhibition, => induced expression, =| repressed expression, --- binding, -+- dissociation, ..> indirect effect, -/- lost interaction, ... state change.
KIT -> PIK3CD group (PIK3CD, PIK3CA, PIK3CB, PIK3R1, PIK3R2, 121154758 [PIK3R1_2_3]); GRB2; 121166575 [STAT3] group (121166575 [STAT3], 121170050 [STAT3], 121166574 [STAT5A], 121170049 [STAT5A], 121166571 [STAT5B], 121170330 [STAT5B])
GRB2 -> SOS2/SOS1
SOS2/SOS1 -> HRAS/KRAS/NRAS
HRAS/KRAS/NRAS -> PIK3CD group; BRAF group (BRAF, RAF1, ARAF, 121166730 [ARAF])
PIK3CD group is linked to AKT3/AKT1/AKT2 via Phosphatidylinositol-3,4,5-trisphosphate
AKT3/AKT1/AKT2 -> CHUK/IKBKB/IKBKG; MTOR (phosphorylation)
AKT3/AKT1/AKT2 -| BAD (phosphorylation)
CHUK/IKBKB/IKBKG ..> NFKB1/RELA
MTOR -> RPS6KB2/RPS6KB1
MTOR -| EIF4EBP1
BRAF group -> MAP2K1/MAP2K2 (phosphorylation)
MAP2K1/MAP2K2 -> MAPK3/MAPK1 (phosphorylation)
121166575 [STAT3] group => PIM1; PIM2
FLT3 -> PIK3CD group; GRB2; 121166575 [STAT3] group
FLT3 -| CEBPA; SPI1
SPI1 -/- CD14; ITGAM; 121168625 [FCGR1A]/121168752 [FCGR1A]
NRAS -> PIK3CD group; BRAF group
KRAS -> PIK3CD group; BRAF group
RUNX1 -/- CSF1R; MPO; CSF2/121167508 [CSF2]
RUNX1/RUNX1T1 -| CEBPA; SPI1
RUNX1/RUNX1T1 => JUP
JUP => CCND1; MYC; PPARD
JUP --- TCF7 group (TCF7, TCF7L2, LEF1, 121166356 [TCF7L2])
SPI1 -/- CSF1R
PML => CCNA2/CCNA1/121166312 [CCNA]; JUP; ZBTB16; MYC
PML -| SPI1
PML =| CEBPE; BCL2A1
ZBTB16 => CCNA2/CCNA1/121166312 [CCNA]; JUP
ZBTB16 =| DUSP6

Genes:
PIK3CD (121161475): phosphatidylinositol 4,5-bisphosphate 3-kinase catalytic subunit delta isoform isoform X1 [K00922; EC 2.7.1.153]
PIK3CA (121171187): phosphatidylinositol 4,5-bisphosphate 3-kinase catalytic subunit alpha isoform isoform X1 [K00922; EC 2.7.1.153]
PIK3CB (121172364): phosphatidylinositol 4,5-bisphosphate 3-kinase catalytic subunit beta isoform [K00922; EC 2.7.1.153]
BAD (121150199): Bcl-2-antagonist of cell death [K02158]
BCL2A1 (121148526): hematopoietic Bcl-2-related protein A1 [K02162]
NFKB1 (121146973): nuclear factor NF-kappa-B p105 subunit [K02580]
TCF7 (121150630): transcription factor 7 [K02620]
121154758: phosphatidylinositol 3-kinase regulatory subunit gamma isoform X1 [K02649]
PIK3R1 (121155633): phosphatidylinositol 3-kinase regulatory subunit alpha isoform X1 [K02649]
PIK3R2 (121163290): phosphatidylinositol 3-kinase regulatory subunit beta [K02649]
HRAS (121150013): GTPase HRas isoform X1 [K02833]
SOS2 (121149186): son of sevenless homolog 2 isoform X1 [K03099]
SOS1 (121164831): son of sevenless homolog 1 isoform X1 [K03099]
GRB2 (121162574): growth factor receptor-bound protein 2 [K04364]
BRAF (121170922): B-Raf proto-oncogene serine/threonine-protein kinase [K04365; EC 2.7.11.1]
RAF1 (121166118): RAF proto-oncogene serine/threonine-protein kinase isoform X1 [K04366; EC 2.7.11.1]
MAP2K1 (121149359): mitogen-activated protein kinase kinase 1 [K04368; EC 2.7.12.2]
MAP2K2 (121163235): mitogen-activated protein kinase kinase 2 [K04369; EC 2.7.12.2]
MAPK3 (121151568): (RefSeq) mitogen-activated protein kinase 3 [K04371; EC 2.7.11.24]
MAPK1 (121171962): (RefSeq) mitogen-activated protein kinase 1 isoform X1 [K04371; EC 2.7.11.24]
MYC (121155864): myc proto-oncogene protein isoform X1 [K04377]
CD14 (121151191): (RefSeq) monocyte differentiation antigen CD14 [K04391]
AKT3 (121148020): RAC-gamma serine/threonine-protein kinase [K04456; EC 2.7.11.1]
AKT1 (121152823): RAC-alpha serine/threonine-protein kinase isoform X1 [K04456; EC 2.7.11.1]
AKT2 (121153647): RAC-beta serine/threonine-protein kinase isoform X1 [K04456; EC 2.7.11.1]
CHUK (121164243): inhibitor of nuclear factor kappa-B kinase subunit alpha [K04467; EC 2.7.11.10]
TCF7L2 (121164137): transcription factor 7-like 2 [K04491]
121166356: transcription factor 7-like 2 [K04491]
LEF1 (121147532): lymphoid enhancer-binding factor 1 [K04492]
CCND1 (121150074): G1/S-specific cyclin-D1 isoform X1 [K04503]
PPARD (121158513): peroxisome proliferator-activated receptor delta [K04504]
RPS6KB2 (121150172): ribosomal protein S6 kinase beta [K04688; EC 2.7.11.1]
RPS6KB1 (121170362): ribosomal protein S6 kinase beta [K04688; EC 2.7.11.1]
121166575: signal transducer and activator of transcription 3 [K04692]
121170050: signal transducer and activator of transcription 3 [K04692]
PIM1 (121158537): serine/threonine-protein kinase pim-1 [K04702; EC 2.7.11.1]
RELA (121150118): transcription factor p65 [K04735]
CSF1R (121151315): (RefSeq) macrophage colony-stimulating factor 1 receptor isoform X1 [K05090; EC 2.7.10.1]
KIT (121147271): (RefSeq) mast/stem cell growth factor receptor Kit [K05091; EC 2.7.10.1]
FLT3 (121156271): (RefSeq) receptor-type tyrosine-protein kinase FLT3 [K05092; EC 2.7.10.1]
CSF2 (121153744): granulocyte-macrophage colony-stimulating factor [K05427]
121167508: granulocyte-macrophage colony-stimulating factor-like [K05427]
ITGAM (121151510): (RefSeq) integrin alpha-M isoform X1 [K06461]
121168625: high affinity immunoglobulin gamma Fc receptor I-like [K06498]
121168752: high affinity immunoglobulin gamma Fc receptor I-like [K06498]
CCNA2 (121147051): cyclin-A [K06627]
CCNA1 (121163535): cyclin-A [K06627]
121166312: cyclin-A [K06627]
MTOR (121161492): serine/threonine-protein kinase mTOR [K07203; EC 2.7.11.1]
EIF4EBP1 (121149544): (RefSeq) eukaryotic translation initiation factor 4E-binding protein 1 [K07205]
IKBKB (121165528): inhibitor of nuclear factor kappa-B kinase subunit beta [K07209; EC 2.7.11.10]
IKBKG (121152523): inhibitor of nuclear factor kappa-B kinase subunit gamma [K07210]
KRAS (121161136): (RefSeq) GTPase KRas isoform X1 [K07827]
NRAS (121168598): (RefSeq) GTPase NRas [K07828]
RUNX1 (121156815): runt-related transcription factor 1 [K08367]
PIM2 (121168633): proto-oncogene serine/threonine-protein kinase Pim-2 [K08806; EC 2.7.11.1]
121166730: A-Raf proto-oncogene serine/threonine-protein kinase [K08845; EC 2.7.11.1]
ARAF (121168862): A-Raf proto-oncogene serine/threonine-protein kinase [K08845; EC 2.7.11.1]
CEBPA (121153739): CCAAT/enhancer binding protein (C/EBP), alpha [K09055]
SPI1 (121156464): transcription factor PU.1 [K09438]
CEBPE (121148638): CCAAT/enhancer binding protein (C/EBP), epsilon [K10051]
RUNX1T1 (121164913): CBFA2/RNUX1 translocation partner 1 [K10053]
PML (121148568): E3 SUMO-protein ligase PML [K10054; EC 2.3.2.-]
ZBTB16 (121154122): zinc finger and BTB domain-containing protein 16 [K10055]
JUP (121170246): junction plakoglobin [K10056]
MPO (121169830): (RefSeq) myeloperoxidase [K10789; EC 1.11.2.2]
121166574: signal transducer and activator of transcription 5A [K11223]
121170049: signal transducer and activator of transcription 5A [K11223]
121166571: signal transducer and activator of transcription 5B [K11224]
121170330: signal transducer and activator of transcription 5B [K11224]
DUSP6 (121157048): dual specificity protein phosphatase 6 [K21946; EC 3.1.3.16, 3.1.3.48]

Name of this pathway: Acute myeloid leukemia - Ochotona curzoniae (black-lipped pika)
KEGG pathway ocz05221
Class: Human Diseases > Cancer: specific types

Acute myeloid leukemia (AML) is a disease that is characterized by uncontrolled proliferation of clonal neoplastic cells and accumulation in the bone marrow of blasts with an impaired differentiation program. AML accounts for approximately 80% of all adult leukemias and remains the most common cause of leukemia death. Two major types of genetic events have been described that are crucial for leukemic transformation. A proposed necessary first event is disordered cell growth and upregulation of cell survival genes. The most common of these activating events were observed in the RTK Flt3, in N-Ras and K-Ras, in Kit, and sporadically in other RTKs. Alterations in myeloid transcription factors governing hematopoietic differentiation provide second necessary event for leukemogenesis. Transcription factor fusion proteins such as AML-ETO, PML-RARalpha or PLZF-RARalpha block myeloid cell differentiation by repressing target genes. In other cases, the transcription factors themselves are mutated.
